# Dnm1
Organism: Mus musculus (translated from human by orthology)
Identifier: P39053
Protein name: Dynamin-1

Regulation collected from pathway and interaction resources:
Grb2 (Growth factor receptor-bound protein 2) activates Dnm1 [CA1, Cui2007, DOMINO, HINT, HPRD, IntAct, LMPID, Lit-BM-17, SPIKE, Wang; PMID 7505438, 8402898, 9452513, 15834155, 10206341, 17244534, 21706016, 33961781, 8119878, 9009162, 9478994, 11877424, 17474147, 10395825, 19380743, 16713569]
Cdk5 (Cyclin-dependent kinase 5) activates Dnm1 [HPRD, HPRD-phos, PhosphoPoint, PhosphoSite, REACH, SIGNOR, Sparser, Wang, iPTMnet; PMID 12855954, 18088087, 19651622, 15302935, 21765832, 27725702, 32589750, 33893293]
Src (Proto-oncogene tyrosine-protein kinase Src) activates Dnm1 [CA1, CancerCellMap, Cui2007, DOMINO, HPRD, HPRD-phos, LMPID, Lit-BM-17, NetPath, PhosphoPoint, PhosphoSite, SIGNOR, SPIKE, Wang, iPTMnet; PMID 7505438, 9539797, 11956154, 15834155, 12011079, 9880482, 19380485]
Prkca inhibits Dnm1 [CA1, Cui2007, HPRD, PhosphoPoint, PhosphoSite, SIGNOR, Wang, iPTMnet; PMID 8063723, 10766777, 19605734, 26627835, 28049841, 29044420]
Snx9 (Sorting nexin-9) activates Dnm1 [DOMINO, HINT, HPRD, IntAct, SIGNOR, SPIKE; PMID 15703209, 16137687, 18353773, 33961781, 35271311]
Dyrk1a (Dual specificity tyrosine-phosphorylation-regulated kinase 1A) inhibits Dnm1 [HINT, PhosphoPoint, PhosphoSite, SIGNOR, iPTMnet, phosphoELM; PMID 11877424, 35914814, 15287745, 17376771]
Ppp3ca (Protein phosphatase 3 catalytic subunit alpha) activates Dnm1 [DEPOD, ELM, LMPID, Wang; PMID 20496096, 8052858, 21689596]
Ap1b1 (AP-1 complex subunit beta-1) activates Dnm1 [CA1, Cui2007, Wang; PMID 10398591, 11050117]
Ppp3cb (Serine/threonine-protein phosphatase 2B catalytic subunit beta isoform) activates Dnm1 [DEPOD, Wang; PMID 20496096, 8052858]
Ppp3cc activates Dnm1 [DEPOD, Wang; PMID 20496096, 8052858]
Nme2 (Nucleoside diphosphate kinase B) activates Dnm1 [HPRD, Wang; PMID 11872741]
Tuba1a (Tubulin alpha-1A chain) activates Dnm1 [CA1; PMID 7505438]
Tuba1b (Tubulin alpha-1B chain) activates Dnm1 [CA1; PMID 7505438]
Signalling regulators without a cited paper, each acts on Dnm1: Atm [SPIKE]
Signalling regulators without a cited paper, each activates Dnm1: Lpar3, Nme1, Pld1 [Wang]; Tubb5 [Cui2007, Wang]
Phosphorylation at Tyr231 by Src [HPRD, KEA, PhosphoSite, SIGNOR; PMID 9880482]
Phosphorylation at Tyr597 by Src [HPRD, KEA, SIGNOR; PMID 12011079, 9880482]
Phosphorylation at Ser774 by Cdk5 [HPRD, KEA, PhosphoSite, REACH, SIGNOR; PMID 12855954, 18088087, 19651622, 15302935, 27725702]
Phosphorylation at Ser778 by Cdk5 [HPRD, KEA, PhosphoSite, REACH, SIGNOR, Sparser; PMID 12855954, 18088087, 19651622, 15302935, 32589750, 33893293]; Prkca [PhosphoSite]
Phosphorylation at Thr780 by Cdk5 [PhosphoSite, Sparser; PMID 21765832]
Phosphorylation at Ser795 by Dyrk1a [SIGNOR; PMID 15287745]; Prkca [SIGNOR; PMID 10766777]; Prkca [HPRD, KEA, SIGNOR; PMID 10766777]
Phosphorylation at Ser857 by Dyrk1a [KEA, PhosphoSite, SIGNOR, phosphoELM; PMID 15287745]
Binding partners, no direction known: Abl1 [DOMINO, SPIKE; PMID 17474147]; Amph [BioGRID, CA1, Cui2007, DOMINO, HINT, HPRD, IntAct, LMPID, Lit-BM-17, SPIKE, Wang; PMID 29357276, 9148966, 11050117, 15834155, 10542231, 11877424, 17244534, 9280305, 9341169, 9348539, 10899172, 9694653]; Aoc1 [CA1, Cui2007, Wang; PMID 11309416]; App [InnateDB, SPIKE; PMID 16049941, 17145710]; Asb13 [HPRD, SPIKE; PMID 16169070]; Bin1 [HPRD, SPIKE; PMID 16275660, 9195986, 9280305]; Capzb [CA1, Cui2007, Wang; PMID 9463375]; Cav1 [CancerCellMap, Cui2007, HPRD, NetPath, SPIKE, Wang; PMID 11956154]; Cttn [CA1, Cui2007, HPRD, Wang; PMID 7680654, 12419186]; Dnm1 [BioGRID, DIP, HINT, HPRD, IntAct, Lit-BM-17, NetPath; PMID 7634088, 20428113, 21927000, 26302298, 15123615, 20700106, 21962517, 25088425, 26612256, 30069048, 34244431, 34518553, 7954789, 11341978, 12477732, 9539797]; Dnm2 [HINT, IntAct; PMID 33961781, 35271311, 21900206]; Fnbp1 [HPRD, SPIKE; PMID 15252009, 17145710]; Grm1 [CA1, Cui2007, Wang; PMID 12646135]; Homer2 [CA1, Cui2007, Wang; PMID 12646135]; Itsn1 [DOMINO, HINT, HPRD, IntAct, LMPID, Lit-BM-17, SPIKE; PMID 15834155, 18539136, 10373452]; Med31 [HPRD, SPIKE; PMID 16169070]; Nck1 [HPRD, SPIKE; PMID 10206341, 17145710]; Pacsin1 [HINT, HPRD, SPIKE; PMID 11082044, 15252009, 9950691, 16713569]; Pik3r1 [HPRD, NetPath, SPIKE, Wang; PMID 11341978]; Pin4 [HPRD, SPIKE; PMID 16169070]; Plcg1 [HPRD, NetPath, SPIKE, Wang; PMID 15252117]; Prnp [HPRD, SPIKE; PMID 15146195, 16713569]; Sh3gl1 [HINT, HPRD, LMPID, Lit-BM-17; PMID 10542231, 10764144, 9238017, 15834155]; Sh3gl2 [CA1, Cui2007, DOMINO, HINT, HPRD, LMPID, Lit-BM-17, SPIKE, Wang; PMID 10490020, 15834155, 12456676, 9341169, 11877424, 9238017, 16713569]; Sh3gl3 [CancerCellMap, Cui2007, HPRD, LMPID, NetPath, SPIKE, Wang; PMID 12477732, 9238017, 15834155, 16713569]; Snx33 [HINT, IntAct; PMID 18353773, 33961781]; Spg11 [HINT, IntAct; PMID 29949766, 37871017]; Tcf7l2 [Cui2007, Wang]; Timm50 [HPRD, SPIKE; PMID 16169070]; Ubash3a [BioGRID, DOMINO; PMID 17382318]